A KEGG organism pathway
Organism: Desulfohalobium retbaense (Prokaryotes > Bacteria > Thermodesulfobacteriota > Desulfohalobium)
Derived from the reference map by orthology, which does not show that the pathway is active here.

Reaction sequence 1 (genes listed for only part of it)
Step 1: Pyruvate => (R)-2-Methylmalate. Reaction R07399. No gene is listed for this step.
Step 2: (R)-2-Methylmalate <=> 2-Methylmaleate. (R)-2-Methylmalate <=> 2-Methylmaleate + H2O (R03896, EC 4.2.1.35). Catalysed by 3-isopropylmalate/(R)-2-methylmalate dehydratase large subunit: Dret_1458; 3-isopropylmalate/(R)-2-methylmalate dehydratase small subunit: Dret_1457.
Step 3: 2-Methylmaleate <=> D-erythro-3-Methylmalate. 2-Methylmaleate + H2O <=> D-erythro-3-Methylmalate (R03898, EC 4.2.1.35). Catalysed by 3-isopropylmalate/(R)-2-methylmalate dehydratase large subunit: Dret_1458; 3-isopropylmalate/(R)-2-methylmalate dehydratase small subunit: Dret_1457.
Step 4: D-erythro-3-Methylmalate <=> 2-Oxobutanoate. 2-Oxobutanoate + CO2 + NADH + H+ <=> D-erythro-3-Methylmalate + NAD+ (R00994, EC 1.1.1.85). Catalysed by 3-isopropylmalate dehydrogenase: Dret_1100.

Further reactions
Pyruvate => (S)-2-Acetolactate. (S)-2-Acetolactate + CO2 <=> 2 Pyruvate (R00226, EC 2.2.1.6). Catalysed by acetolactate synthase I/II/III large subunit: Dret_1662; acetolactate synthase I/III small subunit: Dret_1661.
Itaconate <=> Itaconyl-CoA. ATP + Itaconate + CoA <=> ADP + Orthophosphate + Itaconyl-CoA (R02404, EC 6.2.1.5). Catalysed by succinyl-CoA synthetase alpha subunit: Dret_0545.

Compounds on the reference map, across all species
Pyruvate; Acetyl-CoA; L-Glutamate; 2-Oxoglutarate; Acetate; Glyoxylate; Propanoyl-CoA; 2-Oxobutanoate; cis-Aconitate; Itaconate; Itaconyl-CoA; 4-Methylene-L-glutamate; (R)-Acetoin; (3S)-Citramalyl-CoA; 4-Methylene-L-glutamine; Mesaconate; 2-Methylmaleate; trans-Aconitate; (R)-2-Methylmalate; (S)-2-Methylmalate; 2-Hydroxyglutarate; Propanoyl phosphate; L-threo-3-Methylaspartate; (S)-2-Acetolactate; L-erythro-3-Methylmalyl-CoA; 2-Methylfumaryl-CoA; L-threo-3-Methylmalate; Methyloxaloacetate; D-threo-3-Methylmalate; D-erythro-3-Methylmalate; Parapyruvate; 4-Hydroxy-4-methylglutamate; 4-Methylene-2-oxoglutarate; 4-Methyl-L-glutamate; 2-Hydroxyparaconate

The pathway described above: C5-Branched dibasic acid metabolism - Desulfohalobium retbaense
KEGG pathway drt00660
Class: Metabolism > Carbohydrate metabolism

Related pathways
Glycolysis / Gluconeogenesis; Citrate cycle (TCA cycle); Alanine, aspartate and glutamate metabolism; Valine, leucine and isoleucine biosynthesis; Pyruvate metabolism; Propanoate metabolism; Nicotinate and nicotinamide metabolism
